# Multi-process regulation > RAM (Regulation of Ace2 and Morphogenesis) signalling > NDR-activator component (MOB1/2)

Organism: Vanilla planifolia
Source: MapMan bin assignment (PLAZA 5.0)

Genes assigned to this bin (3):
- HPP92_008357
- HPP92_023462
- HPP92_023469

Identifier: 27.12.2
Parent bin: Multi-process regulation > RAM (Regulation of Ace2 and Morphogenesis) signalling
